Organism: Treponema maltophilum ATCC 51939. Proteins placed by automatic annotation (unreviewed entries).

Sub-pathway: L-asparagine from L-aspartate (ammonia route)
Step 1 of 1: aspartate--ammonia ligase (EC 6.3.1.1). Genes: asnA (HMPREF9194_01564, S3K2T0)
  L-aspartate + NH4(+) + ATP = L-asparagine + AMP + diphosphate + H(+) [RHEA:11372]

Pathway: L-asparagine biosynthesis (amino-acid biosynthesis) in Treponema maltophilum ATCC 51939.
